Histidine metabolism in Clostridium grantii DSM 8605
Subsystem of EMBL GEMs Clostridium grantii DSM 8605, a genome-scale metabolic model of Clostridium grantii DSM 8605. It holds 10 reactions and 13 genes.
The model file names no subsystems; reactions are grouped by the subsystem or pathway that their identifiers have in BiGG, VMH, KEGG or MetaCyc, so a group may be only a fragment of its pathway.

1. Phosphoribosylpyrophosphate synthetase, EC 2.7.6.1
   ATP + Alpha-D-Ribose 5-phosphate ⇌ AMP + H+ + 5-Phospho-alpha-D-ribose 1-diphosphate  (cytosol)
   Genes: WP_073337128.1 or WP_073339974.1

2. ATP phosphoribosyltransferase, EC 2.4.2.17
   ATP + 5-Phospho-alpha-D-ribose 1-diphosphate → Diphosphate + 1-(5-Phosphoribosyl)-ATP  (cytosol)
   Genes: WP_073339164.1

3. Phosphoribosyl-ATP pyrophosphatase, EC 3.6.1.31
   H2O + 1-(5-Phosphoribosyl)-ATP → H+ + Diphosphate + 1-(5-Phosphoribosyl)-AMP  (cytosol)
   Genes: WP_073339171.1

4. Phosphoribosyl-AMP cyclohydrolase, EC 3.5.4.19
   H2O + 1-(5-Phosphoribosyl)-AMP → 1-(5-Phosphoribosyl)-5-[(5-phosphoribosylamino)methylideneamino]imidazole-4-carboxamide  (cytosol)
   Genes: WP_073339170.1

5. 1-(5-phosphoribosyl)-5-[(5-phosphoribosylamino)methylideneamino)imidazole-4-carboxamide isomerase, EC 5.3.1.16
   1-(5-Phosphoribosyl)-5-[(5-phosphoribosylamino)methylideneamino]imidazole-4-carboxamide ⇌ 5-[(5-phospho-1-deoxyribulos-1-ylamino)methylideneamino]-1-(5-phosphoribosyl)imidazole-4-carboxamide  (cytosol)
   Genes: WP_073339168.1

6. Imidazole-glycerol-3-phosphate synthase, EC 4.1.3.-
   L-Glutamine + 5-[(5-phospho-1-deoxyribulos-1-ylamino)methylideneamino]-1-(5-phosphoribosyl)imidazole-4-carboxamide → 5-Amino-1-(5-Phospho-D-ribosyl)imidazole-4-carboxamide + D-erythro-1-(Imidazol-4-yl)glycerol 3-phosphate + L-Glutamate + H+  (cytosol)
   Genes: WP_073339167.1 and WP_073339169.1

7. Imidazoleglycerol-phosphate dehydratase, EC 4.2.1.19
   D-erythro-1-(Imidazol-4-yl)glycerol 3-phosphate → H2O + 3-(Imidazol-4-yl)-2-oxopropyl phosphate  (cytosol)
   Genes: WP_073339166.1

8. Histidinol-phosphate transaminase, EC 2.6.1.9
   L-Glutamate + 3-(Imidazol-4-yl)-2-oxopropyl phosphate → 2-Oxoglutarate + L-Histidinol phosphate  (cytosol)
   Genes: WP_073336080.1

9. Histidinol-phosphatase, EC 3.1.3.15
   H2O + L-Histidinol phosphate → L-Histidinol + Phosphate  (cytosol)
   Genes: WP_073338113.1 or WP_073338137.1

10. Histidinol dehydrogenase, EC 1.1.1.23
   H2O + L-Histidinol + 2 Nicotinamide adenine dinucleotide → 3 H+ + L-Histidine + 2 Nicotinamide adenine dinucleotide - reduced  (cytosol)
   Genes: WP_073339165.1